Valine, leucine and isoleucine biosynthesis - Croceibacterium atlanticum
KEGG pathway aay00290
Organism: Croceibacterium atlanticum (Prokaryotes > Bacteria > Alphaproteobacteria > Croceibacterium)
Projected from a reference pathway through KEGG orthologs, so not all of it need apply to this organism.
Class: Metabolism > Amino acid metabolism

Valine/isoleucine biosynthesis, pyruvate => valine / 2-oxobutanoate => isoleucine (module M00019, complete in this genome)
1. Pyruvate => (S)-2-Acetolactate. (S)-2-Acetolactate + CO2 <=> 2 Pyruvate (R00226, EC 2.2.1.6). Catalysed by acetolactate synthase I/II/III large subunit: ilvI (WYH_00456), ilvB_2 (WYH_02642), alsS (WYH_02505), ilvB_1 (WYH_00396); acetolactate synthase I/III small subunit: ilvH (WYH_00395).
2. (S)-2-Acetolactate <=> 3-Hydroxy-3-methyl-2-oxobutanoic acid (R05071, EC 1.1.1.86). Catalysed by ketol-acid reductoisomerase: ilvC (WYH_00394).
3. 3-Hydroxy-3-methyl-2-oxobutanoic acid <=> (R)-2,3-Dihydroxy-3-methylbutanoate. (R)-2,3-Dihydroxy-3-methylbutanoate + NADP+ <=> 3-Hydroxy-3-methyl-2-oxobutanoic acid + NADPH + H+ (R04440, EC 1.1.1.86). Catalysed by ketol-acid reductoisomerase: ilvC.
  Alternative to steps 2-3: (S)-2-Acetolactate => (R)-2,3-Dihydroxy-3-methylbutanoate. (R)-2,3-Dihydroxy-3-methylbutanoate + NADP+ <=> (S)-2-Acetolactate + NADPH + H+ (R04439, EC 1.1.1.86). Catalysed by ketol-acid reductoisomerase: ilvC.
4. (R)-2,3-Dihydroxy-3-methylbutanoate => 3-Methyl-2-oxobutanoic acid. (R)-2,3-Dihydroxy-3-methylbutanoate <=> 3-Methyl-2-oxobutanoic acid + H2O (R04441, EC 4.2.1.9). Catalysed by dihydroxy-acid dehydratase: ilvD_1 (WYH_00672), ilvD_2 (WYH_01563).
5. 3-Methyl-2-oxobutanoic acid => L-Valine. L-Valine + 2-Oxoglutarate <=> 3-Methyl-2-oxobutanoic acid + L-Glutamate (R01214, EC 2.6.1.42). Catalysed by branched-chain amino acid aminotransferase: ilvE (WYH_01174).
6. New starting compound: 2-Oxobutanoate => (S)-2-Aceto-2-hydroxybutanoate. Pyruvate + 2-Oxobutanoate <=> (S)-2-Aceto-2-hydroxybutanoate + CO2 (R08648, EC 2.2.1.6). Catalysed by acetolactate synthase I/II/III large subunit: ilvI, ilvB_2, alsS, ilvB_1; acetolactate synthase I/III small subunit: ilvH.
7. (S)-2-Aceto-2-hydroxybutanoate <=> (R)-3-Hydroxy-3-methyl-2-oxopentanoate (R05069, EC 1.1.1.86). Catalysed by ketol-acid reductoisomerase: ilvC.
8. (R)-3-Hydroxy-3-methyl-2-oxopentanoate <=> (R)-2,3-Dihydroxy-3-methylpentanoate. (R)-2,3-Dihydroxy-3-methylpentanoate + NADP+ <=> (R)-3-Hydroxy-3-methyl-2-oxopentanoate + NADPH + H+ (R05068, EC 1.1.1.86). Catalysed by ketol-acid reductoisomerase: ilvC.
9. (R)-2,3-Dihydroxy-3-methylpentanoate => (S)-3-Methyl-2-oxopentanoic acid. (R)-2,3-Dihydroxy-3-methylpentanoate <=> (S)-3-Methyl-2-oxopentanoic acid + H2O (R05070, EC 4.2.1.9). Catalysed by dihydroxy-acid dehydratase: ilvD_1, ilvD_2.
10. (S)-3-Methyl-2-oxopentanoic acid => L-Isoleucine. L-Isoleucine + 2-Oxoglutarate <=> (S)-3-Methyl-2-oxopentanoic acid + L-Glutamate (R02199, EC 2.6.1.42). Catalysed by branched-chain amino acid aminotransferase: ilvE.

Leucine biosynthesis, 2-oxoisovalerate => 2-oxoisocaproate (module M00432, complete in this genome)
1. 3-Methyl-2-oxobutanoic acid + Acetyl-CoA => alpha-Isopropylmalate. alpha-Isopropylmalate + CoA <=> Acetyl-CoA + 3-Methyl-2-oxobutanoic acid + H2O (R01213, EC 2.3.3.13). Catalysed by 2-isopropylmalate synthase: leuA (WYH_00392).
2. alpha-Isopropylmalate <=> (2R,3S)-3-Isopropylmalate. alpha-Isopropylmalate <=> 2-Isopropylmaleate + H2O (R03968, EC 4.2.1.33). Catalysed by 3-isopropylmalate/(R)-2-methylmalate dehydratase large subunit: leuC_1 (WYH_00010); 3-isopropylmalate/(R)-2-methylmalate dehydratase small subunit: leuD_1 (WYH_00007). Then: (2R,3S)-3-Isopropylmalate <=> 2-Isopropylmaleate + H2O (R04001, EC 4.2.1.33). Catalysed by 3-isopropylmalate/(R)-2-methylmalate dehydratase large subunit: leuC_1; 3-isopropylmalate/(R)-2-methylmalate dehydratase small subunit: leuD_1.
3. (2R,3S)-3-Isopropylmalate => 4-Methyl-2-oxopentanoate. (2R,3S)-3-Isopropylmalate + NAD+ <=> (2S)-2-Isopropyl-3-oxosuccinate + NADH + H+ (R04426, EC 1.1.1.85). Catalysed by 3-isopropylmalate dehydrogenase: leuB (WYH_01167). Then: 4-Methyl-2-oxopentanoate + CO2 <=> (2S)-2-Isopropyl-3-oxosuccinate (R01652). Non-enzymatic.

Isoleucine biosynthesis, pyruvate => 2-oxobutanoate (module M00535, partly present)
1. Pyruvate => (R)-2-Methylmalate. Reaction R07399. No gene is listed for this step.
2. (R)-2-Methylmalate => 2-Methylmaleate. (R)-2-Methylmalate <=> 2-Methylmaleate + H2O (R03896, EC 4.2.1.35). Catalysed by 3-isopropylmalate/(R)-2-methylmalate dehydratase large subunit: leuC_1; 3-isopropylmalate/(R)-2-methylmalate dehydratase small subunit: leuD_1.
3. 2-Methylmaleate => D-erythro-3-Methylmalate. 2-Methylmaleate + H2O <=> D-erythro-3-Methylmalate (R03898, EC 4.2.1.35). Catalysed by 3-isopropylmalate/(R)-2-methylmalate dehydratase large subunit: leuC_1; 3-isopropylmalate/(R)-2-methylmalate dehydratase small subunit: leuD_1.
4. D-erythro-3-Methylmalate => 2-Oxobutanoate. 2-Oxobutanoate + CO2 + NADH + H+ <=> D-erythro-3-Methylmalate + NAD+ (R00994, EC 1.1.1.85). Catalysed by 3-isopropylmalate dehydrogenase: leuB.

Further reactions
  L-Threonine => 2-Oxobutanoate. L-Threonine <=> 2-Oxobutanoate + Ammonia (R00996, EC 4.3.1.19). Catalysed by threonine dehydratase: psdht (WYH_00755), tdcB (WYH_01379).
  3-Methyl-2-oxobutanoic acid => L-Valine. L-Valine + H2O + NAD+ <=> 3-Methyl-2-oxobutanoic acid + Ammonia + NADH + H+ (R01434, EC 1.4.1.9). Catalysed by leucine dehydrogenase: ldh (WYH_00824).
  (S)-3-Methyl-2-oxopentanoic acid => L-Isoleucine. L-Isoleucine + NAD+ + H2O <=> (S)-3-Methyl-2-oxopentanoic acid + Ammonia + NADH + H+ (R02196, EC 1.4.1.9). Catalysed by leucine dehydrogenase: ldh.
  L-Leucine <=> 4-Methyl-2-oxopentanoate. L-Leucine + H2O + NAD+ <=> 4-Methyl-2-oxopentanoate + Ammonia + NADH + H+ (R01088, EC 1.4.1.9). Catalysed by leucine dehydrogenase: ldh.
  L-Leucine <=> 4-Methyl-2-oxopentanoate. L-Leucine + 2-Oxoglutarate <=> 4-Methyl-2-oxopentanoate + L-Glutamate (R01090, EC 2.6.1.42). Catalysed by branched-chain amino acid aminotransferase: ilvE.

Modules complete in this genome
  Valine/isoleucine biosynthesis, pyruvate => valine / 2-oxobutanoate => isoleucine (M00019)
  Isoleucine biosynthesis, threonine => 2-oxobutanoate => isoleucine (M00570)
  Leucine biosynthesis, 2-oxoisovalerate => 2-oxoisocaproate (M00432)
